Organism: Amborella trichopoda
Source: MapMan bin assignment (PLAZA 5.0)

Genes assigned to this bin (1):
- ATR0733G088

MapMan bin: Photosynthesis > photophosphorylation > cytochrome b6/f complex > assembly > assembly factor (HCF164)
Identifier: 1.1.2.9.5
Parent bin: Photosynthesis > photophosphorylation > cytochrome b6/f complex > assembly
